α-linolenate biosynthesis I (plants and red algae)

Organism: Helianthus annuus
Source: SunflowerCyc enzyme list, placed on PMN pathways by enzyme name (computationally predicted pathway/genome database)

Identifier: PWY-5997
Pathway class: α-Linolenate Biosynthesis
Linked pathways: a [glycerolipid]-α-linolenate -> arachidonate biosynthesis I (6-desaturase, lower eukaryotes)
Evidence in the reference record: computational

Summary (from the reference record of this pathway):
General Background α-linolenate (often refferred to as simply linolenate) is a polyunsaturated fatty acid (18:3) that is an important constituent of plant membranes. It is also known as an ω-3 fatty acid, referring to the position of the first double bond from the methyl end of the fatty acid. Seed oils are the richest sources of α-linolenate, especially those of rapeseed (canola), soybeans, walnuts, flaxseed (Linseed), perilla, chia and hemp. It is also common in the lipids that are found in thylakoid membranes in the green leaves of broadleaf plants, and in cyanobacteria and alga [PMID 4621688, 414660]. α-linolenate is an essential fatty acid for animals, and is considered an essential dietary requirement for all mammals. About This Pathway In all plant tissues, the major glycerolipids are first synthesized using only palmityl (16:0) and oleoyl (18:1) acyl groups, the products of the plastidic saturated fatty acid synthesis (see palmitate biosynthesis II (bacteria and plants), stearate biosynthesis II (plants) and oleate biosynthesis I (plants)). Subsequent desaturation of the fatty acids to the highly unsaturated forms typical of the membranes of plant cells is carried while they are already attached to lipids. Most of the oleoyl-[acp] is released from the [acp]-moiety and exported from the plastid to the endoplasmic reticulum (ER), and is converted to oleoyl-CoA in the process by the plastidic acyl-CoA synthetase. The oleoyl-CoA is incorporated into lipids, forming a 1,2-diacyl-sn-glycerol-3-phosphate, a diacylglycerol, and a phosphatidylcholine. Further desaturation of the oleoyl groups to linoleoyl groups in the ER occurrs while incorporated into lipids. The first step, which produces a lipid linoleoyl group, is catalyzed by the fatty acyl Δ15 desaturase (endoplasmic reticulum), encoded by the FAD2 gene. The second step, which produces a lipid α-linolenoyl group, is catalyzed by the FAD3-encoded fatty acyl Δ15 desaturase (endoplasmic reticulum). A smaller portion of the oleoyl-[acp] molecules can be incorporated into a 1,2-diacyl-sn-glycerol-3-phosphate and a diacylglycerol within the chloroplast. In this case, the desaturation to a lipid linoleoyl group occurs by a plastidic desaturase, which is encoded by the FAD6 gene, and further desaturation into a lipid α-linolenoyl group is catalyzed by two plastidic desaturases, encoded by the FAD7 and FAD8 genes [PMID 12232435, 11814526].

Reaction steps:
1. a [glycerolipid]-linoleate + 2 reduced ferredoxin [iron-sulfur] cluster + dioxygen + 2 H+ => a [glycerolipid]-α-linolenate + 2 oxidized ferredoxin [iron-sulfur] cluster + 2 H2O (EC 1.14.19.35; RXN-9667)
   enzyme: linolenoyl-lipid 15-desaturase, encoded by HanXRQChr10g0294021, HanXRQChr09g0261751, HanXRQChr14g0462741, HanXRQChr01g0011241, HanXRQChr01g0011251, HanXRQChr08g0214011
2. a [glycerolipid]-linoleate + 2 ferrocytochrome b5 + dioxygen + 2 H+ => a [glycerolipid]-α-linolenate + 2 ferricytochrome b5 + 2 H2O (EC 1.14.19.25; RXN-16046)
   enzyme: linolenoyl-lipid 15-desaturase, encoded by HanXRQChr10g0294021, HanXRQChr09g0261751, HanXRQChr14g0462741, HanXRQChr01g0011241, HanXRQChr01g0011251, HanXRQChr08g0214011

Genes (6): HanXRQChr10g0294021, HanXRQChr09g0261751, HanXRQChr14g0462741, HanXRQChr01g0011241, HanXRQChr01g0011251, HanXRQChr08g0214011
